EMBL GEMs Thermovirga lienii DSM 17291: Valine, leucine, and isoleucine metabolism
Organism: Thermovirga lienii DSM 17291
15 reactions and 12 genes.
The model file names no subsystems; reactions are grouped by the subsystem or pathway that their identifiers have in BiGG, VMH, KEGG or MetaCyc, so a group may be only a fragment of its pathway.

- H+ + 2 Pyruvate => (S)-2-Acetolactate + CO2 in the cytosol. Acetolactate synthase (EC 2.2.1.6), no gene assigned.
- (R)-2,3-Dihydroxy-3-methylbutanoate + NADP+ <=> (S)-2-Acetolactate + H+ + NADPH in the cytosol. Ketol-acid reductoisomerase (2,3-dihydroxy-3-methylbutanoate) (EC 1.1.1.86), encoded by WP_014162313.1.
- (R)-2,3-Dihydroxy-3-methylbutanoate => 3-Methyl-2-oxobutanoate + H2O in the cytosol. Dihydroxy-acid dehydratase (2,3-dihydroxy-3-methylbutanoate) (EC 4.2.1.9), encoded by WP_014162199.1 or WP_014162315.1.
- 3-Methyl-2-oxobutanoate + Acetyl-CoA + H2O => 3-Carboxy-3-hydroxy-4-methylpentanoate + CoA + H+ in the cytosol. 2-isopropylmalate synthase (EC 2.3.3.13), encoded by WP_014162312.1 or WP_014162355.1.
- 2-Isopropylmaleate + H2O <=> 3-Carboxy-3-hydroxy-4-methylpentanoate in the cytosol. 2-isopropylmalate hydratase (EC 4.2.1.33), encoded by (WP_014162310.1 and WP_014162311.1) or (WP_014162310.1 and WP_014163692.1) or (WP_014162310.1 and WP_014163695.1).
- 2-Oxoglutarate + L-Valine <=> 3-Methyl-2-oxobutanoate + L-Glutamate in the cytosol. Valine transaminase (EC 2.6.1.6), encoded by WP_014163835.1.
- 2-Oxoglutarate + L-Isoleucine <=> (S)-3-Methyl-2-oxopentanoate + L-Glutamate in the cytosol. Isoleucine transaminase (EC 2.6.1.42), encoded by WP_014163835.1.
- 2-Oxoglutarate + L-Leucine <=> 4-Methyl-2-oxopentanoate + L-Glutamate in the cytosol. Leucine transaminase (EC 2.6.1.67), encoded by WP_014163835.1.
- 3-Carboxy-2-hydroxy-4-methylpentanoate + NAD+ => 3-Carboxy-4-methyl-2-oxopentanoate + H+ + NADH in the cytosol. 3-isopropylmalate dehydrogenase (EC 1.1.1.85), encoded by WP_014162309.1.
- 3-Carboxy-4-methyl-2-oxopentanoate + H+ => 4-Methyl-2-oxopentanoate + CO2 in the cytosol. 2-Oxo-4-methyl-3-carboxypentanoate decarboxylation (EC 1.1.1.85), spontaneous (no gene).
- 3-Carboxy-2-hydroxy-4-methylpentanoate <=> 2-Isopropylmaleate + H2O in the cytosol. 3-isopropylmalate dehydratase (EC 4.2.1.33), encoded by (WP_014162310.1 and WP_014162311.1) or (WP_014162310.1 and WP_014163692.1) or (WP_014162310.1 and WP_014163695.1).
- L-Threonine => 2-Oxobutanoate + Ammonium in the cytosol. L-threonine deaminase (EC 4.3.1.19), encoded by WP_014163995.1.
- 2-Oxobutanoate + H+ + Pyruvate => (S)-2-Aceto-2-hydroxybutanoate + CO2 in the cytosol. 2-aceto-2-hydroxybutanoate synthase (EC 2.2.1.6), no gene assigned.
- (S)-2-Aceto-2-hydroxybutanoate + H+ + NADPH <=> (R)-2,3-Dihydroxy-3-methylpentanoate + NADP+ in the cytosol. Ketol-acid reductoisomerase (2-Acetolactate) (EC 1.1.1.86), encoded by WP_014162313.1.
- (R)-2,3-Dihydroxy-3-methylpentanoate => (S)-3-Methyl-2-oxopentanoate + H2O in the cytosol. Dihydroxy-acid dehydratase (2,3-dihydroxy-3-methylpentanoate) (EC 4.2.1.9), encoded by WP_014162199.1 or WP_014162315.1.